Protein homeostasis > ubiquitin-proteasome system > 26S proteasome > 20S core particle > alpha-type components > component alpha type-2
Carpinus fangiana, MapMan bin assignment (PLAZA 5.0)

Identifier: 19.2.5.1.1.2
Parent bin: Protein homeostasis > ubiquitin-proteasome system > 26S proteasome > 20S core particle > alpha-type components

Genes assigned to this bin (1):
- Cfa000708
